A KEGG organism pathway
Organism: Martelella sp. AD-3 (Prokaryotes > Bacteria > Alphaproteobacteria > Martelella)
Genes are placed on KEGG's reference pathway by orthology. The organism may not use every step.

Reactions
L-Tyrosine => L-Tyrosyl-tRNA(Tyr). ATP + L-Tyrosine + tRNA(Tyr) <=> AMP + Diphosphate + L-Tyrosyl-tRNA(Tyr) (R02918, EC 6.1.1.1). Catalysed by tyrosyl-tRNA synthetase: AZF01_11360.
L-Alanine => L-Alanyl-tRNA. ATP + L-Alanine + tRNA(Ala) <=> AMP + Diphosphate + L-Alanyl-tRNA (R03038, EC 6.1.1.7). Catalysed by alanyl-tRNA synthetase: AZF01_07815.
L-Arginine => L-Arginyl-tRNA(Arg). ATP + L-Arginine + tRNA(Arg) <=> AMP + Diphosphate + L-Arginyl-tRNA(Arg) (R03646, EC 6.1.1.19). Catalysed by arginyl-tRNA synthetase: AZF01_06655.
L-Asparaginyl-tRNA(Asn) => L-Aspartyl-tRNA(Asn). L-Asparaginyl-tRNA(Asn) + L-Glutamate + Orthophosphate + ADP <=> L-Aspartyl-tRNA(Asn) + L-Glutamine + ATP + H2O (R04212, EC 6.3.5.6). Catalysed by aspartyl-tRNA(Asn)/glutamyl-tRNA(Gln) amidotransferase subunit A: gatA (AZF01_12330); aspartyl-tRNA(Asn)/glutamyl-tRNA(Gln) amidotransferase subunit B: gatB (AZF01_05280); aspartyl-tRNA(Asn)/glutamyl-tRNA(Gln) amidotransferase subunit C: AZF01_12340.
L-Cysteine => L-Cysteinyl-tRNA(Cys). ATP + L-Cysteine + tRNA(Cys) <=> AMP + Diphosphate + L-Cysteinyl-tRNA(Cys) (R03650, EC 6.1.1.16). Catalysed by cysteinyl-tRNA synthetase: AZF01_08235.
Glutaminyl-tRNA => L-Glutamyl-tRNA(Gln). Glutaminyl-tRNA + L-Glutamate + Orthophosphate + ADP <=> L-Glutamyl-tRNA(Gln) + L-Glutamine + ATP + H2O (R03905, EC 6.3.5.7). Catalysed by aspartyl-tRNA(Asn)/glutamyl-tRNA(Gln) amidotransferase subunit A: gatA; aspartyl-tRNA(Asn)/glutamyl-tRNA(Gln) amidotransferase subunit B: gatB; aspartyl-tRNA(Asn)/glutamyl-tRNA(Gln) amidotransferase subunit C: AZF01_12340.
Glycine => Glycyl-tRNA(Gly). ATP + Glycine + tRNA(Gly) <=> AMP + Diphosphate + Glycyl-tRNA(Gly) (R03654, EC 6.1.1.14). Catalysed by glycyl-tRNA synthetase alpha chain: AZF01_00645; glycyl-tRNA synthetase beta chain: AZF01_00620.
L-Histidine => L-Histidyl-tRNA(His). ATP + L-Histidine + tRNA(His) <=> AMP + Diphosphate + L-Histidyl-tRNA(His) (R03655, EC 6.1.1.21). Catalysed by histidyl-tRNA synthetase: AZF01_12945.
L-Isoleucine => L-Isoleucyl-tRNA(Ile). ATP + L-Isoleucine + tRNA(Ile) <=> AMP + Diphosphate + L-Isoleucyl-tRNA(Ile) (R03656, EC 6.1.1.5). Catalysed by isoleucyl-tRNA synthetase: ileS (AZF01_05365).
L-Leucine => L-Leucyl-tRNA. ATP + L-Leucine + tRNA(Leu) <=> AMP + Diphosphate + L-Leucyl-tRNA (R03657, EC 6.1.1.4). Catalysed by leucyl-tRNA synthetase: AZF01_20065.
L-Lysine => L-Lysyl-tRNA. ATP + L-Lysine + tRNA(Lys) <=> AMP + Diphosphate + L-Lysyl-tRNA (R03658, EC 6.1.1.6). Catalysed by lysyl-tRNA synthetase, class II: lysS (AZF01_15205).
L-Methionine => L-Methionyl-tRNA. ATP + L-Methionine + tRNA(Met) <=> AMP + Diphosphate + L-Methionyl-tRNA (R03659, EC 6.1.1.10). Catalysed by methionyl-tRNA synthetase: AZF01_08900.
L-Methionyl-tRNA + 10-Formyltetrahydrofolate <=> Tetrahydrofolate + N-Formylmethionyl-tRNA (R03940, EC 2.1.2.9). Catalysed by methionyl-tRNA formyltransferase: AZF01_12575.
L-Phenylalanine => L-Phenylalanyl-tRNA(Phe). ATP + L-Phenylalanine + tRNA(Phe) <=> AMP + Diphosphate + L-Phenylalanyl-tRNA(Phe) (R03660, EC 6.1.1.20). Catalysed by phenylalanyl-tRNA synthetase alpha chain: AZF01_16930; phenylalanyl-tRNA synthetase beta chain: AZF01_16940.
L-Proline => L-Prolyl-tRNA(Pro). ATP + L-Proline + tRNA(Pro) <=> AMP + Diphosphate + L-Prolyl-tRNA(Pro) (R03661, EC 6.1.1.15). Catalysed by prolyl-tRNA synthetase: AZF01_06335.
L-Serine => L-Seryl-tRNA(Ser). ATP + L-Serine + tRNA(Ser) <=> AMP + Diphosphate + L-Seryl-tRNA(Ser) (R03662, EC 6.1.1.11). Catalysed by seryl-tRNA synthetase: AZF01_06700.
L-Threonine => L-Threonyl-tRNA(Thr). ATP + L-Threonine + tRNA(Thr) <=> AMP + Diphosphate + L-Threonyl-tRNA(Thr) (R03663, EC 6.1.1.3). Catalysed by threonyl-tRNA synthetase: AZF01_11810.
L-Tryptophan => L-Tryptophanyl-tRNA(Trp). ATP + L-Tryptophan + tRNA(Trp) <=> AMP + Diphosphate + L-Tryptophanyl-tRNA(Trp) (R03664, EC 6.1.1.2). Catalysed by tryptophanyl-tRNA synthetase: AZF01_12675.
L-Valine => L-Valyl-tRNA(Val). ATP + L-Valine + tRNA(Val) <=> AMP + Diphosphate + L-Valyl-tRNA(Val) (R03665, EC 6.1.1.9). Catalysed by valyl-tRNA synthetase: AZF01_07935.
L-Aspartate => L-Aspartyl-tRNA(Asp). tRNA(Asp) + L-Aspartate + ATP <=> L-Aspartyl-tRNA(Asp) + Diphosphate + AMP (R05577, EC 6.1.1.12). Catalysed by aspartyl-tRNA synthetase: AZF01_13355.
L-Glutamate => L-Glutamyl-tRNA(Glu). tRNA(Glu) + L-Glutamate + ATP <=> L-Glutamyl-tRNA(Glu) + Diphosphate + AMP (R05578, EC 6.1.1.17). Catalysed by glutamyl-tRNA synthetase: AZF01_15210.
L-Serine => L-Seryl-tRNA(Sec). ATP + L-Serine + tRNA(Sec) <=> AMP + Diphosphate + L-Seryl-tRNA(Sec) (R08218, EC 6.1.1.11). Catalysed by seryl-tRNA synthetase: AZF01_06700.

Other genes on the map
AZF01_02730: tRNA-Ala [K14218]
AZF01_18785: tRNA-Ala [K14218]
AZF01_18680: tRNA-Ala [K14218]
AZF01_20515: tRNA-Ala [K14218]
AZF01_15555: tRNA-Ala [K14218]
AZF01_13110: tRNA-Arg [K14219]
AZF01_01555: tRNA-Arg [K14219]
AZF01_12480: tRNA-Arg [K14219]
AZF01_11175: tRNA-Arg [K14219]
AZF01_07880: tRNA-Asn [K14220]
AZF01_06140: tRNA-Asp [K14221]
AZF01_07900: tRNA-Cys [K14222]
AZF01_17660: tRNA-Gln [K14223]
AZF01_14560: tRNA-Gln [K14223]
AZF01_08710: tRNA-Glu [K14224]
AZF01_08715: tRNA-Glu [K14224]
AZF01_08720: tRNA-Glu [K14224]
AZF01_00340: tRNA-Gly [K14225]
AZF01_12415: tRNA-Gly [K14225]
AZF01_16045: tRNA-Gly [K14225]
AZF01_02495: tRNA-His [K14226]
AZF01_15560: tRNA-Ile [K14227]
AZF01_18685: tRNA-Ile [K14227]
AZF01_20510: tRNA-Ile [K14227]
AZF01_09065: tRNA-Leu [K14228]
AZF01_06355: tRNA-Leu [K14228]
AZF01_03035: tRNA-Leu [K14228]
AZF01_06625: tRNA-Leu [K14228]
AZF01_17375: tRNA-Leu [K14228]
AZF01_10795: tRNA-Lys [K14229]
AZF01_09900: tRNA-Lys [K14229]
AZF01_15535: tRNA-Met [K14230]
AZF01_22200: tRNA-Met [K14230]
AZF01_20535: tRNA-Met [K14230]
AZF01_00815: tRNA-Met [K14230]
AZF01_18660: tRNA-Met [K14230]
AZF01_21000: tRNA-Phe [K14231]
AZF01_08740: tRNA-Pro [K14232]
AZF01_04870: tRNA-Pro [K14232]
AZF01_00710: tRNA-Pro [K14232]
AZF01_08880: tRNA-Ser [K14233]
AZF01_02085: tRNA-Ser [K14233]
AZF01_02450: tRNA-Ser [K14233]
AZF01_06810: tRNA-Ser [K14233]
AZF01_01135: tRNA-Thr [K14234]
AZF01_19215: tRNA-Thr [K14234]
AZF01_11625: tRNA-Thr [K14234]
AZF01_13605: tRNA-Trp [K14235]
AZF01_12420: tRNA-Tyr [K14236]
AZF01_02920: tRNA-Val [K14237]
AZF01_06135: tRNA-Val [K14237]

Name of this pathway: Aminoacyl-tRNA biosynthesis - Martelella sp. AD-3
KEGG pathway maad00970
Class: Genetic Information Processing > Translation
